L-methionine biosynthesis via de novo pathway in Sphingomonas aracearum

Class: Amino-acid biosynthesis. Proteins placed by automatic annotation (unreviewed entries).

Sub-pathway: L-homocysteine from O-succinyl-L-homoserine
Step 1 of 1. Genes: metZ (DVW87_11255, A0A369W111)
  O-succinyl-L-homoserine + hydrogen sulfide = L-homocysteine + succinate [RHEA:27826]

Sub-pathway: L-homoserine from L-aspartate
Step 1 of 3: aspartate kinase (EC 2.7.2.4). Genes: DVW87_13115 (A0A369VTZ2)
  L-aspartate + ATP = 4-phospho-L-aspartate + ADP [RHEA:23776]
Step 2 of 3: aspartate-semialdehyde dehydrogenase (EC 1.2.1.11). Genes: asd (DVW87_00545, A0A369VV95)
  L-aspartate 4-semialdehyde + phosphate + NADP(+) = 4-phospho-L-aspartate + NADPH + H(+) [RHEA:24284]

Sub-pathway: L-methionine from L-homocysteine (MetH route)
Step 1 of 1: methionine synthase (EC 2.1.1.13). Genes: metH (DVW87_01940, A0A369VXD4)
  (6S)-5-methyl-5,6,7,8-tetrahydrofolate + L-homocysteine = (6S)-5,6,7,8-tetrahydrofolate + L-methionine [RHEA:11172]

Sub-pathway: O-acetyl-L-homoserine from L-homoserine
Step 1 of 1: homoserine O-acetyltransferase (EC 2.3.1.31). Genes: metXA (DVW87_12055, A0A369VV00)
  L-homoserine + acetyl-CoA = O-acetyl-L-homoserine + CoA [RHEA:13701]

Not placed at a step:
Other members. Genes: DVW87_05110 (A0A369VZH2)
